A KEGG organism pathway
Organism: Cellulomonas sp. H30R-01 (Prokaryotes > Bacteria > Actinomycetota > Cellulomonas)
Projected from a reference pathway through KEGG orthologs, so not all of it need apply to this organism.

Reactions
  Cholesterol => Cholest-4-en-3-one. Cholesterol + Oxygen <=> Cholest-4-en-3-one + Hydrogen peroxide (R01459, EC 1.1.3.6). Catalysed by cholesterol oxidase: GXP71_03290, GXP71_15495.
  3-[(3aS,4S,5R,7aS)-5-Hydroxy-7a-methyl-1-oxooctahydro-1H-inden-4-yl]-3-oxopropanoyl-CoA => Acetyl-CoA + (3aS,4S,5R,7aS)-5-Hydroxy-7a-methyl-1-oxooctahydro-1H-indene-4-carboxyl-CoA. 3-[(3aS,4S,5R,7aS)-5-Hydroxy-7a-methyl-1-oxooctahydro-1H-inden-4-yl]-3-oxopropanoyl-CoA + CoA <=> (3aS,4S,5R,7aS)-5-Hydroxy-7a-methyl-1-oxooctahydro-1H-indene-4-carboxyl-CoA + Acetyl-CoA (R13479, EC 2.3.1.16). Catalysed by acetyl-CoA acyltransferase: GXP71_07455.
  9-Carboxy-6-methyl-3,7-dioxononanoyl-CoA => Acetyl-CoA + 7-Carboxy-4-methyl-5-oxoheptanoyl-CoA. 9-Carboxy-6-methyl-3,7-dioxononanoyl-CoA + CoA <=> 7-Carboxy-4-methyl-5-oxoheptanoyl-CoA + Acetyl-CoA (R13483, EC 2.3.1.16). Catalysed by acetyl-CoA acyltransferase: GXP71_07455.
  3,24-Dioxocholest-4-en-26-oyl-CoA => Propanoyl-CoA + 3-Oxochol-4-en-24-oyl-CoA. 3,24-Dioxocholest-4-en-26-oyl-CoA + CoA <=> 3-Oxochol-4-en-24-oyl-CoA + Propanoyl-CoA (R13467, EC 2.3.1.16). Catalysed by acetyl-CoA acyltransferase: GXP71_07455.
  3,22-Dioxochol-4-en-24-oyl-CoA => Acetyl-CoA + 3-Oxopregnene-20-carboxyl-CoA. 3,22-Dioxochol-4-en-24-oyl-CoA + CoA <=> 3-Oxopregnene-20-carboxyl-CoA + Acetyl-CoA (R13471, EC 2.3.1.16). Catalysed by acetyl-CoA acyltransferase: GXP71_07455.

This pathway is Steroid degradation - Cellulomonas sp. H30R-01.
KEGG pathway celh00984
Class: Metabolism > Xenobiotics biodegradation and metabolism
